EMBL GEMs Jannaschia donghaensis CECT 7802: Vitamins and Cofactor Biosynthesis
Organism: Jannaschia donghaensis CECT 7802
7 reactions and 5 genes.
The model file names no subsystems; reactions are grouped by the subsystem or pathway that their identifiers have in BiGG, VMH, KEGG or MetaCyc, so a group may be only a fragment of its pathway.

1. Acyl Carrier Protein Synthase (ACPS), EC 3.6.1.-
   Coenzyme A + H2O → 2 H+ + Pantetheine 4'-phosphate + Adenosine 3',5'-bisphosphate  (cytosol)
   Genes: WP_055083988.1

2. Oxygen Independent coproporphyrinogen-III oxidase (CPPPGOAN2)
   2 S-Adenosyl-L-methionine + Coproporphyrinogen III + 2 Nicotinamide adenine dinucleotide phosphate - reduced + 2 Ferredoxin (oxidized form 4:2) → 2 CO2 + 2 5'-Deoxyadenosine + 2 H+ + 2 L-Methionine + 2 Nicotinamide adenine dinucleotide phosphate + Protoporphyrinogen IX + 2 Ferredoxin (reduced form 4:2)  (cytosol)
   Genes: WP_055083601.1

3. Hydroxymethylpyrimidine kinase (CTP) (HMPK2)
   4-Amino-5-hydroxymethyl-2-methylpyrimidine + CTP → 4-Amino-2-methyl-5-phosphomethylpyrimidine + CDP + H+  (cytosol)
   Genes: WP_055086976.1

4. Hydroxymethylpyrimidine kinase (UTP) (HMPK3)
   4-Amino-5-hydroxymethyl-2-methylpyrimidine + UTP → 4-Amino-2-methyl-5-phosphomethylpyrimidine + H+ + UDP  (cytosol)
   Genes: WP_055086976.1

5. Hydroxymethylpyrimidine kinase (GTP) (HMPK4)
   4-Amino-5-hydroxymethyl-2-methylpyrimidine + GTP → 4-Amino-2-methyl-5-phosphomethylpyrimidine + GDP + H+  (cytosol)
   Genes: WP_055086976.1

6. 5,10-methylenetetrahydrofolate reductase (FADH2) (MTHFR), EC 1.7.99.5
   Flavin adenine dinucleotide reduced + H+ + 5,10-Methylenetetrahydrofolate → 5-Methyltetrahydrofolate + Flavin adenine dinucleotide oxidized  (cytosol)
   Genes: WP_055083554.1

7. Phosphopantothenate-cysteine ligase (PPNCL), EC 6.3.2.5
   D-4'-Phosphopantothenate + CTP + L-Cysteine → N-((R)-4-Phosphopantothenoyl)-L-cysteine + CDP + H+ + Phosphate  (cytosol)
   Genes: WP_055081773.1